2-deoxy-D-ribose 1-phosphate degradation in Maridesulfovibrio ferrireducens

Class: Carbohydrate degradation. Proteins placed by automatic annotation (unreviewed entries).

Sub-pathway: D-glyceraldehyde 3-phosphate and acetaldehyde from 2-deoxy-alpha-D-ribose 1-phosphate
Step 2 of 2: deoxyribose-phosphate aldolase (EC 4.1.2.4). Genes: deoC (SAMN05660337_1090, A0A1G9EFJ9)
  2-deoxy-D-ribose 5-phosphate = D-glyceraldehyde 3-phosphate + acetaldehyde [RHEA:12821]
